EMBL GEMs Bacillus campisalis SA2 6: Sulfur metabolism
Organism: Bacillus campisalis SA2 6
3 reactions and 2 genes.
The model file names no subsystems; reactions are grouped by the subsystem or pathway that their identifiers have in BiGG, VMH, KEGG or MetaCyc, so a group may be only a fragment of its pathway.

reaction | equation | compartment | EC | gene rule | PMID
APSR: Adenosine 5'-phosphosulfate reductase; | Adenosine 5'-phosphosulfate + Reduced thioredoxin → AMP + 2 H+ + Sulfite + Oxidized thioredoxin | cytosol | 1.8.4.10 | WP_046524760.1 | -
TSULR3e: Thiosulfate Reductase | 2 Reduced glutathione + Thiosulfate ⇌ Oxidized glutathione + Hydrogen sulfide + Sulfite | cytosol | 2.8.1.3 | - | -
FDMOtau: FMNH2 dependent monooxygenase | Reduced FMN + O2 + Taurine → Aminoacetaldehyde + FMN + H+ + H2O + Sulfite | cytosol | - | WP_046523637.1 | -

Genes: WP_046524760.1, WP_046523637.1